# CELSR2
Organism: Gallus gallus

Ligands in cell-cell communication lists:
1. CELSR2: listed by ConnectomeDB2025; inferred from the human pair; PMID 17618280